L-homocysteine biosynthesis in Stomoxys calcitrans

Class: Amino-acid biosynthesis. Proteins placed by automatic annotation (unreviewed entries).

Sub-pathway: L-homocysteine from S-adenosyl-L-homocysteine
Step 1 of 1: adenosylhomocysteinase (EC 3.13.2.1). Genes: 106081979 (A0A1I8NVD1), 106081690 (A0A1I8NVP5), 106082210 (A0A1I8PFF8)
  S-adenosyl-L-homocysteine + H2O = L-homocysteine + adenosine [RHEA:21708]
